Organism: Phyllostachys edulis

Inferred computationally, by protein orthology, from the curated rice pathway; names of forms and residue numbers follow that pathway's proteins.

Steps:

Reaction 1: Aspartate aminotransferase
Inputs: L-Glu + OA
Outputs: L-Asp + 2OG
Location: cytosol
Enzyme or catalyst: aspartate transaminase, L-aspartate:2-oxoglutarate transaminase activity (EC 2.6.1.1)
Where:
  L-Glu = L-glutamate(1-)
  OA = oxaloacetate(2-)
  L-Asp = L-aspartate(1-)
  2OG = 2-oxoglutarate(2-)
  aspartate transaminase = any of Homologues of aspartate transaminase (LOC_OS02G14110), PH01000018G2550
  Homologues of aspartate transaminase (LOC_OS02G14110) = any of PH01000584G0600, PH01003893G0040, PH01000898G0200
Follows, from another pathway: Asparaginase
Leads on, in another pathway, to: Formation of L-Asn catalyzed by asparagine synthase

Members (4): PH01000018G2550, PH01000584G0600, PH01000898G0200, PH01003893G0040

These steps make up the pathway: Aspartate biosynthesis I
Plant Reactome R-PED-1119281; GO: L-aspartate biosynthetic process (GO:0006532)

Part of: Amino acid biosynthesis